Organism: Lolium perenne
Source: MapMan bin assignment (PLAZA 5.0)

Methyltransferase component Nop1/fibrillarin (2):
V3.Lp_chr6_0G19148 V3.Lp_scaffold_1003G4

Scaffold component Nop56 (2):
V3.Lp_chr2_0G2410, V3.Lp_chr4_0G10392

Scaffold component Nop58 (2):
V3.Lp_chr4_0G20408, V3.Lp_chr2_0G2620

Component Snu13 (1):
V3.Lp_chr4_0G23578

Auxiliary assembly component NUFIP (1):
V3.Lp_chr3_0G17624

MapMan bin: Protein biosynthesis > ribosome biogenesis > rRNA biosynthesis > post-transcriptional rRNA modification > methylation > C/D small nucleolar ribonucleoprotein (snoRNP) rRNA methylation complex
Identifier: 17.1.1.2.1.5
Parent bin: Protein biosynthesis > ribosome biogenesis > rRNA biosynthesis > post-transcriptional rRNA modification > methylation
Child terms with annotated genes: Protein biosynthesis > ribosome biogenesis > rRNA biosynthesis > post-transcriptional rRNA modification > methylation > C/D small nucleolar ribonucleoprotein (snoRNP) rRNA methylation complex > methyltransferase component Nop1/fibrillarin (2); Protein biosynthesis > ribosome biogenesis > rRNA biosynthesis > post-transcriptional rRNA modification > methylation > C/D small nucleolar ribonucleoprotein (snoRNP) rRNA methylation complex > snoRNP scaffold component Nop56 (2); Protein biosynthesis > ribosome biogenesis > rRNA biosynthesis > post-transcriptional rRNA modification > methylation > C/D small nucleolar ribonucleoprotein (snoRNP) rRNA methylation complex > snoRNP scaffold component Nop58 (2); Protein biosynthesis > ribosome biogenesis > rRNA biosynthesis > post-transcriptional rRNA modification > methylation > C/D small nucleolar ribonucleoprotein (snoRNP) rRNA methylation complex > component Snu13 (1); Protein biosynthesis > ribosome biogenesis > rRNA biosynthesis > post-transcriptional rRNA modification > methylation > C/D small nucleolar ribonucleoprotein (snoRNP) rRNA methylation complex > auxiliary assembly component NUFIP (1)
